Organism: Dictyoglomus thermophilum H-6-12 ATCC 35947, genome GCF_000020965.1 (Other_Bacteria); 5 of 7 orthologous groups of one pathway present.

- NrdD, Anaerobic ribonucleoside-triphosphate reductase (COG1328; EC 1.1.98.6): DICTH_RS07690 (WP_012547425.1, 627 aa)
- Dcd, dCTP deaminase (COG0717; EC 3.5.4.13): DICTH_RS08495 (WP_012548134.1, 194 aa)
- Dut, dUTP pyrophosphatase (dUTPase) (COG0756; EC 3.6.1.23): DICTH_RS03215 (WP_012548762.1, 147 aa)
- ThyX, Thymidylate synthase, FAD-dependent (COG1351; EC 2.1.1.148): DICTH_RS03070 (WP_012547017.1, 218 aa)
- Tmk, Thymidylate kinase (COG0125; EC 2.7.4.9): DICTH_RS02995 (WP_012547658.1, 205 aa)
Not found in this genome: Dut2 (COG4508), ThyA (COG0207)

Pathway or system: Thymidylate biosynthesis.
